Monobactam biosynthesis - Neisseria mucosa FDAARGOS_260
KEGG pathway nsi00261
Organism: Neisseria mucosa FDAARGOS_260 (Prokaryotes > Bacteria > Betaproteobacteria > Neisseria)
Genes are placed on KEGG's reference pathway by orthology. The organism may not use every step.
Class: Metabolism > Biosynthesis of other secondary metabolites

Monobactams are beta-lactam antibiotics containing a monocyclic beta-lactam nucleus, which is structurally different from penicillin and cephalosporin core structures with another fused ring. This diagram shows biosynthesis of nocardicin A, a naturally occurring monobactam, via the pentapeptide formed by condensation of L-4-hydroxyphenylglycine (L-pHPG), L-arginine and L-serine. Other naturally occurring monobactams are also shown but the biosynthetic pathway is not yet fully characterized. Sulfazecin and other 3-aminomonobactamic acid derivatives are derived from serine or threonine, and tabtoxinine-beta-lactam is a phytotoxin. Aztreonam, a synthetic monobactam originally isolated as SQ 26,180 from Chromobacterium violaceum, is the first clinically used monobactam.

Reactions:
* L-Aspartate => 4-Phospho-L-aspartate. ATP + L-Aspartate <=> ADP + 4-Phospho-L-aspartate (R00480, EC 2.7.2.4). Catalysed by aspartate kinase: A6J88_07615.
* Sulfate => Adenylyl sulfate. ATP + Sulfate <=> Diphosphate + Adenylyl sulfate (R00529, EC 2.7.7.4). Catalysed by sulfate adenylyltransferase subunit 1: A6J88_07320; sulfate adenylyltransferase subunit 2: A6J88_11435.
* Pyruvate + L-Aspartate 4-semialdehyde => (2S,4S)-4-Hydroxy-2,3,4,5-tetrahydrodipicolinate. L-Aspartate 4-semialdehyde + Pyruvate <=> (2S,4S)-4-Hydroxy-2,3,4,5-tetrahydrodipicolinate + H2O (R10147, EC 4.3.3.7). Catalysed by 4-hydroxy-tetrahydrodipicolinate synthase: A6J88_07240.
* (2S,4S)-4-Hydroxy-2,3,4,5-tetrahydrodipicolinate => 2,3,4,5-Tetrahydrodipicolinate. 2,3,4,5-Tetrahydrodipicolinate + NAD+ + H2O <=> (2S,4S)-4-Hydroxy-2,3,4,5-tetrahydrodipicolinate + NADH + H+ (R04198, EC 1.17.1.8). Catalysed by 4-hydroxy-tetrahydrodipicolinate reductase: A6J88_02450.
* (2S,4S)-4-Hydroxy-2,3,4,5-tetrahydrodipicolinate => 2,3,4,5-Tetrahydrodipicolinate. 2,3,4,5-Tetrahydrodipicolinate + NADP+ + H2O <=> (2S,4S)-4-Hydroxy-2,3,4,5-tetrahydrodipicolinate + NADPH + H+ (R04199, EC 1.17.1.8). Catalysed by 4-hydroxy-tetrahydrodipicolinate reductase: A6J88_02450.

Other genes on the map:
* asd (A6J88_01245): aspartate-semialdehyde dehydrogenase [K00133; EC 1.2.1.11]
